Pathway: Riboflavin metabolism - Aquihabitans sp. G128
KEGG pathway aqz00740
Organism: Aquihabitans sp. G128 (Prokaryotes > Bacteria > Actinomycetota > Aquihabitans)
Derived from the reference map by orthology, which does not show that the pathway is active here.
Class: Metabolism > Metabolism of cofactors and vitamins

[Riboflavin biosynthesis, plants and bacteria, GTP => riboflavin/FMN/FAD (module M00125, partly present)]
1. GTP => 2,5-Diamino-6-(5-phospho-D-ribosylamino)pyrimidin-4(3H)-one. GTP + 4 H2O <=> Formate + 2,5-Diamino-6-(5-phospho-D-ribosylamino)pyrimidin-4(3H)-one + 2 Orthophosphate (R00425, EC 3.5.4.25). Catalysed by 3,4-dihydroxy 2-butanone 4-phosphate synthase / GTP cyclohydrolase II: KSP35_03445.
2. 2,5-Diamino-6-(5-phospho-D-ribosylamino)pyrimidin-4(3H)-one => 5-Amino-6-(5'-phosphoribosylamino)uracil. Reaction R03459. No gene is listed for this step.
3. 5-Amino-6-(5'-phosphoribosylamino)uracil => 5-Amino-6-(5'-phospho-D-ribitylamino)uracil. Reaction R03458. No gene is listed for this step.
4. 5-Amino-6-(5'-phospho-D-ribitylamino)uracil => 5-Amino-6-(1-D-ribitylamino)uracil. Reaction R07280. No gene is listed for this step.
5. New starting compound: D-Ribulose 5-phosphate => L-3,4-Dihydroxybutan-2-one 4-phosphate. D-Ribulose 5-phosphate <=> L-3,4-Dihydroxybutan-2-one 4-phosphate + Formate (R07281, EC 4.1.99.12). Catalysed by 3,4-dihydroxy 2-butanone 4-phosphate synthase / GTP cyclohydrolase II: KSP35_03445.
6. 5-Amino-6-(1-D-ribitylamino)uracil + L-3,4-Dihydroxybutan-2-one 4-phosphate => 6,7-Dimethyl-8-(D-ribityl)lumazine. 5-Amino-6-(1-D-ribitylamino)uracil + L-3,4-Dihydroxybutan-2-one 4-phosphate <=> 6,7-Dimethyl-8-(D-ribityl)lumazine + 2 H2O + Orthophosphate (R04457, EC 2.5.1.78). Catalysed by 6,7-dimethyl-8-ribityllumazine synthase: ribH (KSP35_03450).
7. 6,7-Dimethyl-8-(D-ribityl)lumazine => Riboflavin. 2 6,7-Dimethyl-8-(D-ribityl)lumazine <=> Riboflavin + 5-Amino-6-(1-D-ribitylamino)uracil (R00066, EC 2.5.1.9). Catalysed by riboflavin synthase: KSP35_03440.
8. Riboflavin => FMN. ATP + Riboflavin <=> ADP + FMN (R00549, EC 2.7.1.26). Catalysed by riboflavin kinase / FMN adenylyltransferase: KSP35_06490.
9. FMN => FAD. ATP + FMN <=> Diphosphate + FAD (R00161, EC 2.7.7.2). Catalysed by riboflavin kinase / FMN adenylyltransferase: KSP35_06490.

[Further reactions]
- FMN => Reduced FMN. Reduced FMN + NADP+ <=> FMN + NADPH + H+ (R05706, EC 1.5.1.38). Catalysed by FMN reductase: KSP35_13340.
